CASZ1: predicted functional interactions
Reactome functional interaction network. Organism: Homo sapiens.

- CASZ1 has a predicted functional interaction (classifier score) with ASXL3 (0.90), FAM170A (0.90), L3MBTL3 (0.92), ZNF154 (0.92), ZNF157 (0.90), ZNF484 (0.90), ZNF71 (0.90).